MapMan bin: RNA biosynthesis > transcriptional regulation > transcription factor (LIM)
Species: Allium sativum
Database: MapMan bin assignment (PLAZA 5.0)
Identifier: 15.5.39
Parent bin: RNA biosynthesis > transcriptional regulation

Genes assigned to this bin (9):
Asa7G04930, Asa7G06136, Asa6G06545, Asa3G00821, Asa3G04501, Asa3G00072, Asa2G02929, Asa1G01861, Asa2G03755
